Organism: Salvia bowleyana
Source: MapMan bin assignment (PLAZA 5.0)

Genes assigned to this bin (6):
SalBow5G0306 SalBow5G5213 SalBow5G5353 SalBow6G6004 SalBow6G6815 SalBow7G4282

MapMan bin: Lipid metabolism > lipid droplet-associated activities > dehydrogenase (STEROLEOSIN/SLO/HSD)
Identifier: 5.9.4
Parent bin: Lipid metabolism > lipid droplet-associated activities
